2-deoxy-D-ribose 1-phosphate degradation in Pelecanoides urinatrix

Class: Carbohydrate degradation. Proteins placed by automatic annotation (unreviewed entries).

Sub-pathway: D-glyceraldehyde 3-phosphate and acetaldehyde from 2-deoxy-alpha-D-ribose 1-phosphate
Step 2 of 2: deoxyribose-phosphate aldolase (EC 4.1.2.4). Genes: Dera (PELURI_R02575, A0A7L3BX11)
  2-deoxy-D-ribose 5-phosphate = D-glyceraldehyde 3-phosphate + acetaldehyde [RHEA:12821]
